Organism: Cupriavidus nantongensis. Proteins placed by automatic annotation (unreviewed entries).

Sub-pathway: isocitrate from oxaloacetate
Step 1 of 2: citrate synthase (unknown stereospecificity) (EC 2.3.3.16); citrate (Si)-synthase (EC 2.3.3.1). Genes: gltA (A2G96_16370, A0A142JM75)
  oxaloacetate + acetyl-CoA + H2O = citrate + CoA + H(+) [RHEA:16845]
Step 1 of 2: citrate synthase (unknown stereospecificity) (EC 2.3.3.16); citrate (Si)-synthase (EC 2.3.3.1); 2-methylcitrate synthase (EC 2.3.3.5). Genes: A2G96_12245 (A0A142JK30), A2G96_16415 (A0A142JQJ6)
  oxaloacetate + acetyl-CoA + H2O = citrate + CoA + H(+) [RHEA:16845]
  propanoyl-CoA + oxaloacetate + H2O = (2S,3S)-2-methylcitrate + CoA + H(+) [RHEA:23780]
Step 2 of 2: aconitate hydratase (EC 4.2.1.3); 2-methylisocitrate dehydratase (EC 4.2.1.99). Genes: acnA (A2G96_16425, A0A142JM84), A2G96_22870 (A0A142JRH3)
  citrate = D-threo-isocitrate [RHEA:10336]
  (2S,3R)-3-hydroxybutane-1,2,3-tricarboxylate = 2-methyl-cis-aconitate + H2O [RHEA:17941]

Sub-pathway: succinate from succinyl-CoA (ligase route)
Step 1 of 1: succinate--CoA ligase (ADP-forming) (EC 6.2.1.5); succinate--CoA ligase (GDP-forming) (EC 6.2.1.4). Genes: sucC (A2G96_03900, A0A142JFU0), sucD (A2G96_03905, A0A142JFU1)
  succinate + ATP + CoA = succinyl-CoA + ADP + phosphate [RHEA:17661]
  GTP + succinate + CoA = succinyl-CoA + GDP + phosphate [RHEA:22120]

Sub-pathway: fumarate from succinate (eukaryal route)
Step 1 of 1: succinate dehydrogenase (EC 1.3.5.1). Genes: A2G96_16385 (A0A142JM78)
  a quinone + succinate = fumarate + a quinol [RHEA:40523]

Sub-pathway: (S)-malate from fumarate
Step 1 of 1: fumarate hydratase (EC 4.2.1.2). Genes: fumC (A2G96_31585, A0A142JVZ7)
  (S)-malate = fumarate + H2O [RHEA:12460]

Not placed at a step:
Other members. Genes: A2G96_04610 (A0A142JG64), A2G96_16390 (A0A142JM79), A2G96_22080 (A0A142JR24), A2G96_29235 (A0A142JUS1), A2G96_30575 (A0A142JVG0)

Pathway: tricarboxylic acid cycle (carbohydrate metabolism) in Cupriavidus nantongensis.
